L-valine biosynthesis in Tepidimonas aquatica

Class: Amino-acid biosynthesis. Proteins placed by automatic annotation (unreviewed entries).

Sub-pathway: L-valine from pyruvate
Step 1 of 4: acetolactate synthase (EC 2.2.1.6). Genes: ilvI (Taqua_01337, A0A554WMH4), ilvH (Taqua_01338, A0A554WMI1)
  2 pyruvate + H(+) = (2S)-2-acetolactate + CO2 [RHEA:25249]
Step 2 of 4: ketol-acid reductoisomerase (NADP(+)) (EC 1.1.1.86); ketol-acid reductoisomerase [NAD(P)(+)] (EC 1.1.1.383). Genes: ilvC (Taqua_01339, A0A554WMH2)
  (2R)-2,3-dihydroxy-3-methylbutanoate + NADP(+) = (2S)-2-acetolactate + NADPH + H(+) [RHEA:22068]
  (2R,3R)-2,3-dihydroxy-3-methylpentanoate + NADP(+) = (S)-2-ethyl-2-hydroxy-3-oxobutanoate + NADPH + H(+) [RHEA:13493]
Step 3 of 4: dihydroxy-acid dehydratase (EC 4.2.1.9). Genes: ilvD (Taqua_00085, A0A554WWD9)
  (2R,3R)-2,3-dihydroxy-3-methylpentanoate = (S)-3-methyl-2-oxopentanoate + H2O [RHEA:27694]
  (2R)-2,3-dihydroxy-3-methylbutanoate = 3-methyl-2-oxobutanoate + H2O [RHEA:24809]
Step 4 of 4: branched-chain-amino-acid transaminase (EC 2.6.1.42). Genes: ilvE (Taqua_01186, A0A554WNJ0)
  L-leucine + 2-oxoglutarate = 4-methyl-2-oxopentanoate + L-glutamate [RHEA:18321]
  L-isoleucine + 2-oxoglutarate = (S)-3-methyl-2-oxopentanoate + L-glutamate [RHEA:24801]
  L-valine + 2-oxoglutarate = 3-methyl-2-oxobutanoate + L-glutamate [RHEA:24813]
